One subsystem of AGORA2 Klebsiella pneumoniae ERR2221116, a genome-scale metabolic model of Klebsiella pneumoniae ERR2221116, version 2.01: 6 reactions and 10 genes.
Reactions are grouped by the subsystem they have in other AGORA2 strains.

1. Oxaloacetate Decarboxylase, EC 1.1.1.38, 1.1.1.40, 4.1.1.-, 4.1.1.3
   H+ + Oxaloacetate -> CO2 + Pyruvate  (cytoplasm)
   Genes: ERR2221116.contigs.RAST.CDS.23 or ERR2221116.contigs.RAST.CDS.209 or ERR2221116.contigs.RAST.CDS.3179 or ERR2221116.contigs.RAST.CDS.208 or ERR2221116.contigs.RAST.CDS.2 or ERR2221116.contigs.RAST.CDS.3952

2. Propanoate:CoA ligase (AMP-forming) irreversible
   ATP + H+ + Propionate -> Propinol adenylate + Diphosphate  (cytoplasm)
   Genes: ERR2221116.contigs.RAST.CDS.2941

3. Propinol Adenylate:Coa Ligase (AMP-Forming) Ec:6.2.1.17 Ec:6.2.1.1
   Propinol adenylate + CoA <-> AMP + H+ + Propanoyl-CoA  (cytoplasm)
   Genes: ERR2221116.contigs.RAST.CDS.2941

4. ATP:(R)-Glycerate 3-Phosphotransferase Ec:2.7.1.31
   ATP + D-glycerate -> 3-Phospho-D-glycerate + ADP + H+  (cytoplasm)
   Genes: ERR2221116.contigs.RAST.CDS.3679 or ERR2221116.contigs.RAST.CDS.1359

5. Isocitrate:NADP+ Oxidoreductase (Decarboxylating) Ec:1.1.1.42
   Isocitrate + NADP+ <-> oxalatosuccinate(3-) + H+ + NADPH  (cytoplasm)
   Genes: ERR2221116.contigs.RAST.CDS.2413

6. Oxalosuccinate:NADP+ Oxidoreductase (Decarboxylating) Ec:1.1.1.42
   oxalatosuccinate(3-) + H+ -> 2-Oxoglutarate + CO2  (cytoplasm)
   Genes: ERR2221116.contigs.RAST.CDS.2413

Genes: ERR2221116.contigs.RAST.CDS.23, ERR2221116.contigs.RAST.CDS.209, ERR2221116.contigs.RAST.CDS.3179, ERR2221116.contigs.RAST.CDS.208, ERR2221116.contigs.RAST.CDS.2, ERR2221116.contigs.RAST.CDS.3952, ERR2221116.contigs.RAST.CDS.2413, ERR2221116.contigs.RAST.CDS.2941, ERR2221116.contigs.RAST.CDS.3679, ERR2221116.contigs.RAST.CDS.1359

Subsystem: Unassigned